Hydrolases: acting on ester bonds (EC 3.1) in the metabolic network rhea_CAEEL of Caenorhabditis elegans

- acylglycerol lipase: (5Z,8Z,11Z,14Z)-eicosatetraenoate + H(+) + glycerol <=> 2-(5Z,8Z,11Z,14Z-eicosatetraenoyl)-glycerol + H2O [generic compartment 1]. Genes: faah-4. EC 3.1.1.23
- phospholipase A2: hexadecanoate + 1-hexadecanoyl-sn-glycero-3-phosphocholine + H(+) <=> 1,2-dihexadecanoyl-sn-glycero-3-phosphocholine + H2O [generic compartment 1]. Genes: ipla-1. EC 3.1.1.4
- fructose-2,6-bisphosphate 2-phosphatase: beta-D-fructose 6-phosphate + phosphate <=> beta-D-fructose 2,6-bisphosphate + H2O [generic compartment 1]. Genes: pfkb-1.2. EC 3.1.3.46
- inositol-phosphate phosphatase: myo-inositol + phosphate <=> a myo-inositol phosphate + H2O [generic compartment 1]. Genes: ttx-7. EC 3.1.3.25
- protein-tyrosine-phosphatase: L-tyrosyl-[protein] + phosphate <=> rheaG:10137 + H2O [generic compartment 1]. Genes: cdc-14 or dep-1 or lip-1 or eak-6 or eya-1 or ptp-3 or cdc-25.1 or cdc-25.2 or cdc-25.3 or daf-18 or ptp-1 or ptp-2 or ptrg-1 or pir-2 or clr-1 or tns-1 or vhp-1 or C15H7.3 or B0280.11. EC 3.1.3.48
- triacylglycerol lipase: a fatty acid + a diacylglycerol <=> a triacylglycerol + H2O [generic compartment 1]. Genes: lipl-4 or atgl-1. EC 3.1.1.3
- phosphatidylinositol-3-phosphatase: a 1,2-diacyl-sn-glycero-3-phospho-(1D-myo-inositol-3-phosphate) + H2O <=> a 1,2-diacyl-sn-glycero-3-phospho-(1D-myo-inositol) + phosphate [generic compartment 1]. Genes: mtm-1 or mtm-3 or mtm-6. EC 3.1.3.64
- phospholipase D: a 1,2-diacyl-sn-glycero-3-phosphocholine + H2O <=> a 1,2-diacyl-sn-glycero-3-phosphate + choline [generic compartment 1]. Genes: F09G2.8. EC 3.1.4.4
- acid phosphatase: an alcohol + phosphate <=> a phosphate monoester + H2O [generic compartment 1]. Genes: acp-1 or pho-10 or pho-11 or pho-1 or pho-5 or F26C11.1. EC 3.1.3.2
- phospholipase A2: a 1-acyl-sn-glycero-3-phosphocholine + a fatty acid <=> a 1,2-diacyl-sn-glycero-3-phosphocholine + H2O [generic compartment 1]. Genes: ipla-1 or ipla-2. EC 3.1.1.4
- palmitoyl-protein hydrolase: L-cysteinyl-[protein] + hexadecanoate <=> S-hexadecanoyl-L-cysteinyl-[protein] + H2O [generic compartment 1]. Genes: aho-3 or ppt-1. EC 3.1.2.22
- sphingomyelin phosphodiesterase: an N-acylsphing-4-enine + phosphocholine <=> a sphingomyelin + H2O [generic compartment 1]. Genes: asm-1 or asm-2 or asm-3 or T27F6.6. EC 3.1.4.12
- protein-serine/threonine phosphatase: O-phospho-L-seryl-[protein] + H2O <=> L-seryl-[protein] + phosphate [generic compartment 1]. Genes: lip-1 or daf-18 or cnep-1 or fcp-1 or fem-2 or gsp-1 or gsp-2 or gsp-3 or gsp-4 or pgam-5 or phlp-2 or let-92 or tax-6 or ppm-2 or pph-4.1 or pph-4.2 or pef-1 or ppm-1.A or ppm-1.G or pph-5 or pph-6 or rpap-2 or scpl-1 or ssup-72 or C23G10.1 or C06A1.3 or C27B7.6. EC 3.1.3.16
- carboxylesterase: a carboxylic ester + H2O <=> an alcohol + a carboxylate [generic compartment 1]. Genes: ges-1 or cest-33. EC 3.1.1.1
- N-acetylphosphatidylethanolamine-hydrolyzing phospholipase D: an N-acylethanolamine + a 1,2-diacyl-sn-glycero-3-phosphate <=> an N-acyl-1,2-diacyl-sn-glycero-3-phosphoethanolamine + H2O [generic compartment 1]. Genes: nape-1 or nape-2. EC 3.1.4.54
- phosphoinositide phospholipase C: a 1,2-diacyl-sn-glycerol + 1D-myo-inositol 1,4,5-trisphosphate <=> a 1,2-diacyl-sn-glycero-3-phospho-(1D-myo-inositol-4,5-bisphosphate) + H2O [generic compartment 1]. Genes: egl-8 or plc-1 or plc-3. EC 3.1.4.11
- phosphatidylserine sn-1 acylhydrolase: a 1,2-diacyl-sn-glycero-3-phospho-L-serine + H2O <=> a 2-acyl-sn-glycero-3-phospho-L-serine + a fatty acid [generic compartment 1]. Genes: ipla-1. EC 3.1.1.111
- protein-serine/threonine phosphatase: L-threonyl-[protein] + phosphate <=> O-phospho-L-threonyl-[protein] + H2O [generic compartment 1]. Genes: lip-1 or daf-18 or cnep-1 or fcp-1 or fem-2 or gsp-1 or gsp-2 or gsp-3 or gsp-4 or pgam-5 or phlp-2 or let-92 or tax-6 or ppm-2 or pph-4.1 or pph-4.2 or pef-1 or ppm-1.A or ppm-1.G or pph-5 or pph-6 or rpap-2 or scpl-1 or ssup-72 or C23G10.1 or C06A1.3 or C27B7.6. EC 3.1.3.16
- protein phosphatase methylesterase-1: [phosphatase 2A protein]-C-terminal L-leucine + methanol <=> [phosphatase 2A protein]-C-terminal L-leucine methyl ester + H2O [generic compartment 1]. Genes: B0464.9. EC 3.1.1.89
- peptidyl-tRNA hydrolase: a tRNA + an N-acyl-L-amino acid <=> an N-acyl-L-alpha-aminoacyl-tRNA + H2O [generic compartment 1]. Genes: C24G6.8. EC 3.1.1.29
- 6-phosphogluconolactonase: 6-phospho-D-glucono-1,5-lactone + H2O <=> 6-phospho-D-gluconate + H(+) [generic compartment 1]. Genes: Y57G11C.3. EC 3.1.1.31
- phosphatidylinositol-3,4,5-trisphosphate 3-phosphatase: a 1,2-diacyl-sn-glycero-3-phospho-(1D-myo-inositol-3,4,5-trisphosphate) + H2O <=> a 1,2-diacyl-sn-glycero-3-phospho-(1D-myo-inositol-4,5-bisphosphate) + phosphate [generic compartment 1]. Genes: daf-18. EC 3.1.3.67
- phosphatidylinositol-3,5-bisphosphate 3-phosphatase: a 1,2-diacyl-sn-glycero-3-phospho-(1D-myo-inositol-3,5-bisphosphate) + H2O <=> a 1,2-diacyl-sn-glycero-3-phospho-(1D-myo-inositol-5-phosphate) + phosphate [generic compartment 1]. Genes: mtm-1 or mtm-3 or mtm-6. EC 3.1.3.95
- phosphoinositide 5-phosphatase: a 1,2-diacyl-sn-glycero-3-phospho-(1D-myo-inositol 4-phosphate) + phosphate <=> a 1,2-diacyl-sn-glycero-3-phospho-(1D-myo-inositol-4,5-bisphosphate) + H2O [generic compartment 1]. Genes: unc-26. EC 3.1.3.36
- 1-alkyl-2-acetylglycerophosphocholine esterase: a 1-O-alkyl-2-acetyl-sn-glycero-3-phosphocholine + H2O <=> acetate + a 1-O-alkyl-sn-glycero-3-phosphocholine [generic compartment 1]. Genes: paf-2. EC 3.1.1.47
- 3',5'-cyclic-nucleotide phosphodiesterase: a nucleoside 3',5'-cyclic phosphate + H2O <=> a nucleoside 5'-phosphate [generic compartment 1]. Genes: pde-1 or pde-2 or pde-3 or pde-5 or pde-6. EC 3.1.4.17
- 5'-nucleotidase: a ribonucleoside + phosphate <=> a ribonucleoside 5'-phosphate + H2O [generic compartment 1]. Genes: F25B5.3. EC 3.1.3.5
- inositol-polyphosphate 5-phosphatase: 1D-myo-inositol 1,4,5-trisphosphate + H2O <=> 1D-myo-inositol 1,4-bisphosphate + phosphate [generic compartment 1]. Genes: ipp-5. EC 3.1.3.56
- acireductone synthase: 1,2-dihydroxy-5-(methylsulfanyl)pent-1-en-3-one + phosphate <=> 5-methylsulfanyl-2,3-dioxopentyl phosphate + H2O [generic compartment 1]. Genes: F58H1.3. EC 3.1.3.77
- trehalose-phosphatase: alpha,alpha-trehalose + phosphate <=> alpha,alpha-trehalose 6-phosphate + H2O [generic compartment 1]. Genes: gob-1. EC 3.1.3.12
- inositol-phosphate phosphatase: D-galactose + phosphate <=> alpha-D-galactose 1-phosphate + H2O [generic compartment 1]. Genes: ttx-7. EC 3.1.3.25, 3.1.3.94
- inositol-polyphosphate 5-phosphatase: 1D-myo-inositol 1,3,4-trisphosphate + phosphate <=> 1D-myo-inositol 1,3,4,5-tetrakisphosphate + H2O [generic compartment 1]. Genes: ipp-5. EC 3.1.3.56
- acetylcholinesterase: H(+) + acetate + choline <=> acetylcholine + H2O [generic compartment 1]. Genes: ace-1. EC 3.1.1.7
- 3',5'-cyclic-AMP phosphodiesterase: AMP + H(+) <=> 3',5'-cyclic AMP + H2O [generic compartment 1]. Genes: pde-4. EC 3.1.4.53
